Organism: Nocardioides panaciterrulae. Proteins placed by automatic annotation (unreviewed entries).

Sub-pathway: 7,8-dihydroneopterin triphosphate from GTP
Step 1 of 1: GTP cyclohydrolase I (EC 3.5.4.16). Genes: folE (BJZ21_001184, A0A7Y9E5A0), folE (BJZ21_003641, A0A7Y9E995)
  GTP + H2O = 7,8-dihydroneopterin 3'-triphosphate + formate + H(+) [RHEA:17473]

Pathway: 7,8-dihydroneopterin triphosphate biosynthesis (cofactor biosynthesis) in Nocardioides panaciterrulae.
